FAD biosynthesis in Aggregatibacter segnis ATCC 33393

Class: Cofactor biosynthesis. Proteins placed by automatic annotation (unreviewed entries).

Sub-pathway: FAD from FMN
Step 1 of 1: FAD synthase (EC 2.7.7.2); riboflavin kinase (EC 2.7.1.26). Genes: ribF (HMPREF9064_1575, E6KZ49)
  FMN + ATP + H(+) = FAD + diphosphate [RHEA:17237]
  riboflavin + ATP = FMN + ADP + H(+) [RHEA:14357]
